Pyridoxal 5'-phosphate biosynthesis

Organism: Amborella trichopoda
Source: Plant Reactome R-ATR-1119594; GO: pyridoxal 5'-phosphate biosynthetic process (GO:0042823)

Inferred computationally, by protein orthology, from the curated rice pathway; names of forms and residue numbers follow that pathway's proteins.

Part of: Cofactor biosyntheses

Steps (the source gives no order):

Step 1: 1-deoxy-D-xylulose-5-phosphate synthase
Reaction: D-glyceraldehyde-3-phosphate + PYR → 1-deoxy-D-xylulose 5-phosphate + CO2
Compartment: cytosol
Enzyme or catalyst: 1-deoxy-D-xylulose-5-phosphate synthase, 1-deoxy-D-xylulose-5-phosphate synthase activity (EC 2.2.1.7)
Where:
  D-glyceraldehyde-3-phosphate = glyceraldehyde 3-phosphate
  PYR = pyruvate
  1-deoxy-D-xylulose-5-phosphate synthase = any of LOC18445165, LOC18444693
Leads on, in another pathway, to: 2-C-methyl-D-erythritol-4-phosphate+NADP+->1-deoxy-D-xylulose 5-phosphate+NADPH (in Methylerythritol phosphate pathway)

Step 2: pyridoxal 5'-phosphate synthase
Reaction: PDXP + O2 → H2O2 + PXLP
Compartment: cytosol
Enzyme or catalyst: pyridoxal 5'-phosphate synthase, pyridoxamine phosphate oxidase activity (EC 1.4.3.5)
Where:
  PDXP = pyridoxine 5'-phosphate
  PXLP = pyridoxal 5'-phosphate(2-)
  pyridoxal 5'-phosphate synthase = any of LOC18440674, LOC18431048

Participating genes (4): LOC18431048, LOC18440674, LOC18444693, LOC18445165